urate conversion to allantoin II

Organism: Oryza punctata
Source: OpunctataCyc enzyme list, placed on PMN pathways by enzyme name (computationally predicted pathway/genome database)

Identifier: PWY-7394
Pathway class: Urate Degradation
Linked pathways: (S)-(+)-allantoin -> Allantoin Degradation
Evidence in the reference record: computational

Summary (from the reference record of this pathway):
Summary from MetaCyc:

The purine degradation pathway plays an important role in nitrogen metabolism in most organisms. The final product of de novo purine biosynthesis, IMP, is degraded through sequential enzymatic steps into urate, which contains a high level of nitrogen [PMID 11891236] (see purine nucleotides degradation II (aerobic)). In most organisms, including some bacteria, plants, and certain animals, urate is metabolized via a common pathway, producing the stereospecific form (S)-(+)-allantoin as the final product [PMID 16317038]. Some organisms that are not able to degrade urate include humans, apes, birds and reptiles [PMID 16462750].

It has previously been thought that allantoin is formed from urate in a single step, catalyzed by urate oxidase. However, it is now established that the process involves three different enzymes [PMID 16462750]. In the first step of the pathway urate is oxidized to (S)-5-hydroxyisourate. There are four analogous types of urate hydroxylase enzymes, all of which hydroxylate urate to (S)-5-hydroxyisourate. The first type, encoded by the G-10284 gene, was discovered in Glycine max [PMID 16593585]. The other three types are represented by the HpxO from Klebsiella pneumoniae [PMID 19260710], HpyO from Xanthomonas campestris [PMID 23760935], and PuuD from Agrobacterium tumefaciens [PMID 26349049].

(S)-5-hydroxyisourate is relatively unstable, and indeed decomposes in vitro to yield allantoin. However, this spontaneous reaction is unlikely to be physiologically relevant, because spontaneous decomposition yields racemic allantoin, while organisms contain mostly the (S)-(+)-allantoin enantiomer.

An enzyme that catalyzes the hydrolysis of the N1-C6 bond of (S)-5-hydroxyisourate, forming (S)-2-oxo-4-hydroxy-4-carboxy-5-ureidoimidazoline, has been discovered and isolated from Glycine max [PMID 10567345]. An enzyme that catalyzes the decarboxylation of (S)-2-oxo-4-hydroxy-4-carboxy-5-ureidoimidazoline to (S)-(+)-allantoin was first discovered in mouse [PMID 16462750] and eventually purified from Klebsiella pneumoniae [PMID 20826786].

Reactions in order:
1. urate + NADH + H+ + dioxygen => (S)-5-hydroxyisourate + NAD+ + H2O (EC 1.14.13.113; RXN-11186)
   enzyme: FAD-dependent urate hydroxylase, encoded by OPUNC02G18690, OPUNC03G03830, OPUNC07G13750
2. (S)-5-hydroxyisourate + H2O => (S)-2-oxo-4-hydroxy-4-carboxy-5-ureidoimidazoline + H+ (EC 3.5.2.17; 3.5.2.17-RXN)
   enzyme: 5-hydroxyisourate hydrolase, encoded by OPUNC03G18880
3. H+ + (S)-2-oxo-4-hydroxy-4-carboxy-5-ureidoimidazoline => (S)-(+)-allantoin + CO2 (EC 4.1.1.97; RXN-6201)
   enzyme: 5-hydroxy-2-oxo-4-ureido-2,5-dihydro-1H imidazole-5-carboxylate decarboxylase, encoded by OPUNC03G18880

Genes (4): OPUNC02G18690, OPUNC03G03830, OPUNC07G13750, OPUNC03G18880
